Organism: Fischerella NIES-3754, genome GCF_001548455.1 (Cyanobacteriota); 1 of 1 orthologous groups of one pathway present.

- Eda, 2-keto-3-deoxy-6-phosphogluconate aldolase (COG0800; EC 4.1.2.14): FIS3754_RS00685 (WP_062242867.1, 217 aa)
  2-dehydro-3-deoxy-6-phospho-D-gluconate = D-glyceraldehyde 3-phosphate + pyruvate

Pathway or system: Entner-Doudoroff pathway.
